Nitrotoluene degradation - Streptomyces cadmiisoli
KEGG pathway scad00633
Organism: Streptomyces cadmiisoli (Prokaryotes > Bacteria > Actinomycetota > Streptomyces)
Projected from a reference pathway through KEGG orthologs, so not all of it need apply to this organism.
Class: Metabolism > Xenobiotics biodegradation and metabolism

Reactions:
- Trinitrotoluene => 4-Hydroxylamino-2,6-dinitrotoluene. Trinitrotoluene + 2 NADPH + 2 H+ <=> 4-Hydroxylamino-2,6-dinitrotoluene + 2 NADP+ + H2O (R08014, EC 1.-.-.-). Catalysed by N-ethylmaleimide reductase: DN051_37515, DN051_42220.
- 2,4-Diamino-6-nitrotoluene <=> 2,4-Diamino-6-hydroxylaminotoluene (R08034, EC 1.12.99.6). Catalysed by hydrogenase large subunit: DN051_05390; hydrogenase small subunit: DN051_05385.
- Trinitrotoluene => 4-Hydroxylamino-2,6-dinitrotoluene. Trinitrotoluene + 2 NADH + 2 H+ <=> 4-Hydroxylamino-2,6-dinitrotoluene + 2 NAD+ + H2O (R08017, EC 1.-.-.-). Catalysed by N-ethylmaleimide reductase: DN051_37515, DN051_42220.
- Trinitrotoluene => 2-Hydroxylamino-4,6-dinitrotoluene. Trinitrotoluene + 2 NADH + 2 H+ <=> 2-Hydroxylamino-4,6-dinitrotoluene + 2 NAD+ + H2O (R08042, EC 1.-.-.-). Catalysed by N-ethylmaleimide reductase: DN051_37515, DN051_42220.
